AMP biosynthesis via de novo pathway in Amycolatopsis alkalitolerans

Class: Purine metabolism. Proteins placed by automatic annotation (unreviewed entries).

Sub-pathway: AMP from IMP
Step 1 of 2: adenylosuccinate synthase (EC 6.3.4.4). Genes: purA (FG385_13010, A0A5C4M232)
  IMP + L-aspartate + GTP = N(6)-(1,2-dicarboxyethyl)-AMP + GDP + phosphate + 2 H(+) [RHEA:15753]
Step 2 of 2: adenylosuccinate lyase (EC 4.3.2.2). Genes: FG385_13095 (A0A5C4M3Q8)
  N(6)-(1,2-dicarboxyethyl)-AMP = fumarate + AMP [RHEA:16853]
  (2S)-2-[5-amino-1-(5-phospho-beta-D-ribosyl)imidazole-4-carboxamido]succinate = 5-amino-1-(5-phospho-beta-D-ribosyl)imidazole-4-carboxamide + fumarate [RHEA:23920]

Not placed at a step:
Other members. Genes: purB (FG385_27230, A0A5C4LVB4)
